Pathway: Phosphotransferase system (PTS) - Fastidiosipila sanguinis
KEGG pathway fsa02060
Organism: Fastidiosipila sanguinis (Prokaryotes > Bacteria > Clostridia > Fastidiosipila)
Derived from the reference map by orthology, which does not show that the pathway is active here.
Class: Environmental Information Processing > Membrane transport

Interactions and regulation (reference wiring, genes placed by orthology):
ptsP activates C5Q98_03265 [ptsH]/C5Q98_06495 [ptsH] by phosphorylation.
C5Q98_03265 [ptsH]/C5Q98_06495 [ptsH] activates the complex of C5Q98_03275 [crr] + C5Q98_00915 [ptsG], C5Q98_03275 [crr] and C5Q98_00450 [bglF] by phosphorylation.
The complex of C5Q98_03275 [crr] + C5Q98_00915 [ptsG] is linked to D-Glucose 6-phosphate (relation type not given).
C5Q98_03275 [crr] is linked to Maltose 6'-phosphate/D-Glucose 6-phosphate (relation type not given).
C5Q98_00450 [bglF] is linked to Arbutin 6-phosphate/Salicin 6-phosphate (relation type not given).
C5Q98_03275 [crr] is linked to Arbutin 6-phosphate/Salicin 6-phosphate/6-Phospho-beta-D-glucosyl-(1,4)-D-glucose (relation type not given).
C5Q98_03275 [crr] is linked to N-Acetylmuramic acid 6-phosphate (relation type not given).
C5Q98_03275 [crr] is linked to alpha,alpha'-Trehalose 6-phosphate (relation type not given).
D-Glucose is linked to the complex of C5Q98_03275 [crr] + C5Q98_00915 [ptsG] (relation type not given).
Maltose/D-Glucose is linked to C5Q98_03275 [crr] (relation type not given).
Arbutin/Salicin is linked to C5Q98_00450 [bglF] (relation type not given).
Arbutin/Salicin/Cellobiose is linked to C5Q98_03275 [crr] (relation type not given).
alpha,alpha-Trehalose is linked to C5Q98_03275 [crr] (relation type not given).
N-Acetylmuramate is linked to C5Q98_03275 [crr] (relation type not given).

Genes:
ptsP (C5Q98_03260): phosphoenolpyruvate--protein phosphotransferase [K08483; EC 2.7.3.9]
C5Q98_03265: phosphocarrier protein HPr [K02784]
C5Q98_06495: HPr family phosphocarrier protein [K02784]
C5Q98_03275: PTS glucose transporter subunit IIA [K02777; EC 2.7.1.-]
C5Q98_00915: PTS glucose transporter subunit IIBC [K02779; EC 2.7.1.199]
C5Q98_00450: PTS beta-glucoside transporter subunit EIIBCA [K02757; EC 2.7.1.-]
